Pathway: Glycosaminoglycan degradation - Actinia tenebrosa (Australian red waratah sea anemone)
KEGG pathway aten00531
Organism: Actinia tenebrosa (Australian red waratah sea anemone) (Eukaryotes > Animals > other Eumetazoa > Cnidarians)
Genes are placed on KEGG's reference pathway by orthology. The organism may not use every step.
Class: Metabolism > Glycan biosynthesis and metabolism

Heparan sulfate degradation (module M00078, complete in this genome):
1) Heparan sulfate <=> (GlcA)2 (GlcN)1 (GlcNAc)1 (LIdoA)1 (S)4. Heparan sulfate + H2O <=> Heparan sulfate + G13034 (R07811, EC 3.2.1.166). Catalysed by heparanase: 116296587, 116297207.
2) (GlcA)2 (GlcN)1 (GlcNAc)1 (LIdoA)1 (S)4 => (GlcA)2 (GlcN)1 (GlcNAc)1 (LIdoA)1 (S)3. G13034 + H2O <=> G13035 + Sulfate (R07812, EC 3.1.6.13). Catalysed by iduronate 2-sulfatase: 116295503.
3) (GlcA)2 (GlcN)1 (GlcNAc)1 (LIdoA)1 (S)3 => (GlcA)2 (GlcN)1 (GlcNAc)1 (S)3. G13035 + H2O <=> G13036 + L-Iduronic acid (R07813, EC 3.2.1.76). Catalysed by L-iduronidase: 116286222.
4) (GlcA)2 (GlcN)1 (GlcNAc)1 (S)3 => (GlcA)2 (GlcN)1 (GlcNAc)1 (S)2. G13036 + H2O <=> G13037 + Sulfate (R07814, EC 3.10.1.1). Catalysed by N-sulfoglucosamine sulfohydrolase: 116299135.
5) (GlcA)2 (GlcN)1 (GlcNAc)1 (S)2 => (GlcA)2 (GlcNAc)2 (S)2. Acetyl-CoA + G13037 <=> CoA + G13038 (R07815, EC 2.3.1.78). Catalysed by heparan-alpha-glucosaminide N-acetyltransferase: 116288208, 116305528.
6) (GlcA)2 (GlcNAc)2 (S)2 => (GlcA)2 (GlcNAc)1 (S)2. G13038 + H2O <=> G13039 + N-Acetyl-D-glucosamine (R07816, EC 3.2.1.50). Catalysed by alpha-N-acetylglucosaminidase: 116304740, 116304741.
7) (GlcA)2 (GlcNAc)1 (S)2 => (GlcA)2 (GlcNAc)1 (S)1. Reaction R07817. No gene is listed for this step.
8) (GlcA)2 (GlcNAc)1 (S)1 => (GlcA)1 (GlcNAc)1 (S)1. G13040 + H2O <=> G09660 + D-Glucuronate (R07818, EC 3.2.1.31). Catalysed by beta-glucuronidase: 116296131, 116303320.
9) (GlcA)1 (GlcNAc)1 (S)1 => (GlcA)1 (GlcNAc)1. G09660 + H2O <=> G02632 + Sulfate (R07819, EC 3.1.6.14). Catalysed by N-acetylglucosamine-6-sulfatase: 116287356.

Dermatan sulfate degradation (module M00076, complete in this genome):
1) Dermatan sulfate => (GalNAc)2 (GlcA)1 (LIdoA)1 (S)3. Reaction R07820. No gene is listed for this step.
2) (GalNAc)2 (GlcA)1 (LIdoA)1 (S)3 => (GalNAc)2 (GlcA)1 (LIdoA)1 (S)2. G13041 + H2O <=> G13042 + Sulfate (R07821, EC 3.1.6.13). Catalysed by iduronate 2-sulfatase: 116295503.
3) (GalNAc)2 (GlcA)1 (LIdoA)1 (S)2 => (GalNAc)2 (GlcA)1 (S)2. G13042 + H2O <=> G12336 + L-Iduronic acid (R07822, EC 3.2.1.76). Catalysed by L-iduronidase: 116286222.
4) (GalNAc)2 (GlcA)1 (S)2 => (GalNAc)2 (GlcA)1 (S)1. G12336 + H2O <=> G13043 + Sulfate (R07823, EC 3.1.6.12). Catalysed by arylsulfatase B: 116287081, 116291801, 116295946, 116297159, 116303021, 116305430, 116305431, 116308962.
5) (GalNAc)2 (GlcA)1 (S)1 => DWA-2. G13043 + H2O <=> DWA-2 + N-Acetylgalactosamine (R07824, EC 3.2.1.35). Catalysed by hyaluronoglucosaminidase: 116287214, 116299091, 116305249.

Keratan sulfate degradation (module M00079, partly present):
1) Keratan sulfate => (Gal)2 (GlcNAc)2 (S)3. Reaction R07805. No gene is listed for this step.
2) (Gal)2 (GlcNAc)2 (S)3 => (Gal)2 (GlcNAc)2 (S)2. Reaction R07806. No gene is listed for this step.
3) (Gal)2 (GlcNAc)2 (S)2 => (Gal)1 (GlcNAc)2 (S)2. G01977 + H2O <=> G13073 + D-Galactose (R07807, EC 3.2.1.23). Catalysed by beta-galactosidase: 116296428.
4) (Gal)1 (GlcNAc)2 (S)2 => (Gal)1 (GlcNAc)2 (S)1. G13073 + H2O <=> G13074 + Sulfate (R07808, EC 3.1.6.14). Catalysed by N-acetylglucosamine-6-sulfatase: 116287356.
5) (Gal)1 (GlcNAc)2 (S)1 => (Gal)1 (GlcNAc)1 (S)1. G13074 + H2O <=> G01391 + N-Acetyl-D-glucosamine (R07809, EC 3.2.1.52). Catalysed by hexosaminidase: 116287940, 116300345, 116300346, 116300354, 116303294.
  Alternative to steps 4-5: (Gal)1 (GlcNAc)2 (S)2 => (Gal)1 (GlcNAc)1 (S)1. G13073 + H2O <=> G01391 + N-Acetyl-D-glucosamine 6-sulfate (R07810, EC 3.2.1.52). Catalysed by hexosaminidase: 116287940, 116300345, 116300346, 116300354, 116303294.

Further reactions:
  (GalNAc)2 (GlcA)1 (S)2 => DWA-2. G12336 + H2O <=> DWA-2 + N-Acetylgalactosamine 4-sulfate (R07825, EC 3.2.1.35). Catalysed by hyaluronoglucosaminidase: 116287214, 116299091, 116305249.
  Hyaluronic acid => (GlcA)2 (GlcNAc)2. Hyaluronic acid + H2O <=> Hyaluronic acid + G00526 (R10905, EC 3.2.1.35). Catalysed by hyaluronoglucosaminidase: 116287214, 116299091, 116305249.
  (GlcA)2 (GlcNAc)2 => (GlcA)1 (GlcNAc)2. G00526 + H2O <=> G00711 + D-Glucuronate (R10830, EC 3.2.1.31). Catalysed by beta-glucuronidase: 116296131, 116303320.

Compounds on the reference map, across all species:
Dermatan sulfate; Keratan sulfate; Chondroitin 4-sulfate; Heparan sulfate; (GlcA)2 (GlcNAc)2; (GlcA)1 (GlcNAc)2; DWA-2; (Gal)1 (GlcNAc)1 (S)1; (Gal)2 (GlcNAc)2 (S)3; (Gal)2 (GlcNAc)2 (S)2; (GlcA)1 (GlcNAc)1; (GlcA)1 (GlcNAc)1 (S)1; (GlcA)1 (GlcNAc)1; Hyaluronic acid; (GalNAc)2 (GlcA)1 (S)2; (GlcA)2 (GlcN)1 (GlcNAc)1 (LIdoA)1 (S)4; (GlcA)2 (GlcN)1 (GlcNAc)1 (LIdoA)1 (S)3; (GlcA)2 (GlcN)1 (GlcNAc)1 (S)3; (GlcA)2 (GlcN)1 (GlcNAc)1 (S)2; (GlcA)2 (GlcNAc)2 (S)2; (GlcA)2 (GlcNAc)1 (S)2; (GlcA)2 (GlcNAc)1 (S)1; (GalNAc)2 (GlcA)1 (LIdoA)1 (S)3; (GalNAc)2 (GlcA)1 (LIdoA)1 (S)2; (GalNAc)2 (GlcA)1 (S)1; (Gal)1 (GlcNAc)2 (S)2; (Gal)1 (GlcNAc)2 (S)1

Modules complete in this genome:
  Dermatan sulfate degradation (M00076)
  Heparan sulfate degradation (M00078)

Related pathways:
  Glycosaminoglycan biosynthesis - chondroitin sulfate / dermatan sulfate; Glycosaminoglycan biosynthesis - keratan sulfate; Glycosaminoglycan biosynthesis - heparan sulfate / heparin
